A KEGG organism pathway
Organism: Novosphingobium ginsenosidimutans (Prokaryotes > Bacteria > Alphaproteobacteria > Novosphingobium)
Genes are placed on KEGG's reference pathway by orthology. The organism may not use every step.

Reactions:
D-Glucose 1-phosphate => dTDP-glucose. dTTP + D-Glucose 1-phosphate <=> Diphosphate + dTDP-glucose (R02328, EC 2.7.7.24). Catalysed by glucose-1-phosphate thymidylyltransferase: rfbA (FRF71_06555).
dTDP-glucose => dTDP-4-oxo-6-deoxy-D-glucose. dTDP-glucose <=> dTDP-4-oxo-6-deoxy-D-glucose + H2O (R06513, EC 4.2.1.46). Catalysed by dTDP-glucose 4,6-dehydratase: rfbB (FRF71_06565).

The pathway described above: Acarbose and validamycin biosynthesis - Novosphingobium ginsenosidimutans
KEGG pathway ngf00525
Class: Metabolism > Biosynthesis of other secondary metabolites
